Organism: Mycobacterium paraseoulense. Proteins placed by automatic annotation (unreviewed entries).

Sub-pathway: (S)-malate from isocitrate
Step 2 of 2: malate synthase (EC 2.3.3.9). Genes: glcB (BST39_22995, A0A1X0I4Z6)
  glyoxylate + acetyl-CoA + H2O = (S)-malate + CoA + H(+) [RHEA:18181]

Pathway: glyoxylate cycle (carbohydrate metabolism) in Mycobacterium paraseoulense.
